Pathway: Starch and sucrose metabolism - Scedosporium apiospermum
KEGG pathway sapo00500
Organism: Scedosporium apiospermum (Eukaryotes > Fungi > Ascomycetes > Sordariomycetes)
Projected from a reference pathway through KEGG orthologs, so not all of it need apply to this organism.
Class: Metabolism > Carbohydrate metabolism

Glycogen biosynthesis, glucose-1P => glycogen/starch (module M00854, complete in this genome):
1. D-Glucose 1-phosphate => UDP-glucose. UTP + D-Glucose 1-phosphate <=> Diphosphate + UDP-glucose (R00289, EC 2.7.7.9). Catalysed by UTP--glucose-1-phosphate uridylyltransferase: SAPIO_CDS3470.
2. UDP-glucose => Amylose. UDP-glucose + Amylose <=> UDP + Amylose (R00292, EC 2.4.1.11). Catalysed by glycogen synthase: SAPIO_CDS4200, SAPIO_CDS1676, SAPIO_CDS8939; glycogenin: SAPIO_CDS0515.
3. From the substrate of step 1: D-Glucose 1-phosphate => ADP-glucose. Reaction R00948. No gene is listed for this step.
4. ADP-glucose => Amylose. Reaction R02421. No gene is listed for this step.
5. Amylose <=> Starch (R02110, EC 2.4.1.18). Catalysed by 1,4-alpha-glucan branching enzyme: SAPIO_CDS2825.

Glycogen degradation, glycogen => glucose-6P (module M00855, complete in this genome):
1. Starch => D-Glucose 1-phosphate. Starch + Orthophosphate <=> Amylose + D-Glucose 1-phosphate (R02111, EC 2.4.1.1). Catalysed by glycogen phosphorylase: SAPIO_CDS7352; glycogen debranching enzyme: SAPIO_CDS0680.
2. D-Glucose 1-phosphate <=> D-Glucose 6-phosphate (R08639, EC 5.4.2.2). Catalysed by phosphoglucomutase: SAPIO_CDS3204.

Further reactions:
- D-Glucose => D-Glucose 6-phosphate. ATP + D-Glucose <=> ADP + D-Glucose 6-phosphate (R00299, EC 2.7.1.1). Catalysed by hexokinase: SAPIO_CDS5192, SAPIO_CDS3345, SAPIO_CDS9087.
- alpha,alpha-Trehalose => D-Glucose. alpha,alpha-Trehalose + H2O <=> 2 D-Glucose (R00010, EC 3.2.1.28). Catalysed by alpha,alpha-trehalase: SAPIO_CDS2705, SAPIO_CDS3256.
- D-Glucose 6-phosphate <=> D-Fructose 6-phosphate (R00771, EC 5.3.1.9). Catalysed by glucose-6-phosphate isomerase: SAPIO_CDS8485.
- Cellulose => Cellobiose. Cellulose + H2O <=> Cellulose + Cellobiose (R02886, EC 3.2.1.91). Catalysed by cellulose 1,4-beta-cellobiosidase: SAPIO_CDS5331, SAPIO_CDS4705, SAPIO_CDS0879, SAPIO_CDS0883, SAPIO_CDS10346, SAPIO_CDS9326; cellulose 1,4-beta-cellobiosidase: SAPIO_CDS0410, SAPIO_CDS8544, SAPIO_CDS9912, SAPIO_CDS6771.
- Cellobiose => D-Glucose. Cellobiose + H2O <=> 2 D-Glucose (R00306, EC 3.2.1.21). Catalysed by beta-glucosidase: SAPIO_CDS2960; beta-glucosidase: SAPIO_CDS5616, SAPIO_CDS5870, SAPIO_CDS5274, SAPIO_CDS4809, SAPIO_CDS1581, SAPIO_CDS1909, SAPIO_CDS2447, SAPIO_CDS10749, SAPIO_CDS2318, SAPIO_CDS6338, SAPIO_CDS2251.
- Cellulose => Cellodextrin. Cellulose + H2O <=> Cellulose + Cellodextrin (R11307, EC 3.2.1.4). Catalysed by endoglucanase: SAPIO_CDS0363, SAPIO_CDS10360, SAPIO_CDS1092; cellulase: SAPIO_CDS5959, SAPIO_CDS9378.
- Cellodextrin => Cellobiose + D-Glucose. Cellodextrin + (n-2) H2O <=> (n-2) D-Glucose + Cellobiose (R02887, EC 3.2.1.21). Catalysed by beta-glucosidase: SAPIO_CDS2960; beta-glucosidase: SAPIO_CDS5616, SAPIO_CDS5870, SAPIO_CDS5274, SAPIO_CDS4809, SAPIO_CDS1581, SAPIO_CDS1909, SAPIO_CDS2447, SAPIO_CDS10749, SAPIO_CDS2318, SAPIO_CDS6338, SAPIO_CDS2251.
- Cellodextrin <=> Cellobiose (R11308, EC 3.2.1.4, 3.2.1.91). Catalysed by endoglucanase: SAPIO_CDS0363, SAPIO_CDS10360, SAPIO_CDS1092; cellulose 1,4-beta-cellobiosidase: SAPIO_CDS5331, SAPIO_CDS4705, SAPIO_CDS0879, SAPIO_CDS0883, SAPIO_CDS10346, SAPIO_CDS9326; cellulase: SAPIO_CDS5959, SAPIO_CDS9378; cellulose 1,4-beta-cellobiosidase: SAPIO_CDS0410, SAPIO_CDS8544, SAPIO_CDS9912, SAPIO_CDS6771.
- ADP-glucose => D-Glucose 1-phosphate. ADP-glucose + H2O <=> AMP + D-Glucose 1-phosphate (R00951, EC 3.6.1.21). Catalysed by ADP-sugar diphosphatase: SAPIO_CDS10098.
- Starch => D-Glucose. Starch + H2O <=> D-Glucose + Starch (R01790, EC 3.2.1.3). Catalysed by glucoamylase: SAPIO_CDS4610, SAPIO_CDS2834.
- Starch <=> Dextrin + Maltose (R02112, EC 3.2.1.1). Catalysed by alpha-amylase: SAPIO_CDS6523.
- Maltose => D-Glucose. Maltose + H2O <=> 2 D-Glucose (R00028, EC 3.2.1.20). Catalysed by alpha-glucosidase: SAPIO_CDS6163, SAPIO_CDS1843.
- Dextrin => D-Glucose. Dextrin + H2O <=> D-Glucose + Dextrin (R01791, EC 3.2.1.3). Catalysed by glucoamylase: SAPIO_CDS4610, SAPIO_CDS2834.
- Maltodextrin => Maltose. Maltodextrin + H2O <=> Maltose (R11262, EC 3.2.1.1). Catalysed by alpha-amylase: SAPIO_CDS6523.
- Sucrose => D-Glucose + D-Fructose. Sucrose + H2O <=> D-Fructose + D-Glucose (R00801, EC 3.2.1.20). Catalysed by alpha-glucosidase: SAPIO_CDS6163, SAPIO_CDS1843.
- D-Fructose => D-Fructose 6-phosphate. ATP + D-Fructose <=> ADP + D-Fructose 6-phosphate (R00760, EC 2.7.1.1). Catalysed by hexokinase: SAPIO_CDS5192, SAPIO_CDS3345, SAPIO_CDS9087.
- UDP-glucose => 1,3-beta-D-Glucan. UDP-glucose + 1,3-beta-D-Glucan <=> UDP + 1,3-beta-D-Glucan (R03118, EC 2.4.1.34). Catalysed by 1,3-beta-glucan synthase: SAPIO_CDS1800.
- 1,3-beta-D-Glucan => D-Glucose. 1,3-beta-D-Glucan + H2O <=> D-Glucose + 1,3-beta-D-Glucan (R00308, EC 3.2.1.39, 3.2.1.58). Catalysed by glucan endo-1,3-beta-D-glucosidase: SAPIO_CDS7252; glucan 1,3-beta-glucosidase: SAPIO_CDS10037, SAPIO_CDS8103, SAPIO_CDS8264.
- beta-D-Glucoside => D-Glucose. beta-D-Glucoside + H2O <=> D-Glucose + ROH (R03527, EC 3.2.1.21). Catalysed by beta-glucosidase: SAPIO_CDS2960; beta-glucosidase: SAPIO_CDS5616, SAPIO_CDS5870, SAPIO_CDS5274, SAPIO_CDS4809, SAPIO_CDS1581, SAPIO_CDS1909, SAPIO_CDS2447, SAPIO_CDS10749, SAPIO_CDS2318, SAPIO_CDS6338, SAPIO_CDS2251.

Modules complete in this genome:
- Glycogen degradation, glycogen => glucose-6P (M00855)
- Glycogen biosynthesis, glucose-1P => glycogen/starch (M00854)
